Propanoate degradation in Actinacidiphila guanduensis

Class: Organic acid metabolism. Proteins placed by automatic annotation (unreviewed entries).

Member: aconitate hydratase (EC 4.2.1.3). Genes: SAMN05216259_110247 (A0A1H0KH66)
  citrate = D-threo-isocitrate [RHEA:10336]
Member: 3-isopropylmalate dehydratase (EC 4.2.1.33). Genes: leuC (SAMN05216259_1168, A0A1H0PF81)
  (2R,3S)-3-isopropylmalate = (2S)-2-isopropylmalate [RHEA:32287]
